Polypeptide chain elongation in Lottia gigantea

Class: Protein biosynthesis. Proteins placed by automatic annotation (unreviewed entries).

Other members. Genes: LOTGIDRAFT_187106 (V4AYU6)
